IMP biosynthesis via salvage pathway in Vibrio ouci

Class: Purine metabolism. Proteins placed by automatic annotation (unreviewed entries).

Sub-pathway: IMP from hypoxanthine
Step 1 of 1: hypoxanthine phosphoribosyltransferase (EC 2.4.2.8). Genes: hpt (ELS82_14190, A0A4Y8WEL6)
  GMP + diphosphate = guanine + 5-phospho-alpha-D-ribose 1-diphosphate [RHEA:25424]
  IMP + diphosphate = hypoxanthine + 5-phospho-alpha-D-ribose 1-diphosphate [RHEA:17973]

Sub-pathway: IMP from inosine
Step 1 of 1: inosine kinase (EC 2.7.1.73). Genes: gsk (ELS82_06380, A0A4Y8WIL9), gsk (ELS82_04460, A0A4Y8WJK0)
  guanosine + ATP = GMP + ADP + H(+) [RHEA:27710]
  inosine + ATP = IMP + ADP + H(+) [RHEA:21140]
